Organism: Chenopodium quinoa
Source: MapMan bin assignment (MapMan store resource 546)

Genes assigned to this bin (2):
- aur62000811-ra
- aur62005157-ra

MapMan bin: DNA damage response > DNA repair polymerase activities > DNA polymerase zeta heterodimer > catalytic subunit REV3
Identifier: 14.2.6.1
Parent bin: DNA damage response > DNA repair polymerase activities > DNA polymerase zeta heterodimer
